Gut microbiome atlas model msp_0988: Phenylpropanoid biosynthesis
Organism: unclassified Oscillibacter (metagenomic species pangenome msp_0988)
3 reactions.
The model file names no subsystems; reactions are grouped by the subsystem or pathway that their identifiers have in BiGG, VMH, KEGG or MetaCyc, so a group may be only a fragment of its pathway.

1. phenylacrylic acid decarboxylase, EC 4.1.1.-
   H+ + 4-Coumarate => CO2 + 4-Vinylphenol  (cytosol)

2. rxn02415, EC 4.1.1.-
   H+ + Caffeate => CO2 + 3,4-Dihydroxystyrene  (cytosol)

3. beta-D-Glucosyl-2-coumarinate glucohydrolase, EC 3.2.1.21
   H2O + beta-D-Glucosyl-2-coumarinate => D-Glucose + 2-Coumarinate  (cytosol)